Pathway: Glycerophospholipid metabolism - Mycoplasma tullyi
KEGG pathway mtuy00564
Organism: Mycoplasma tullyi (Prokaryotes > Bacteria > Mycoplasmatota > Mycoplasma)
Derived from the reference map by orthology, which does not show that the pathway is active here.
Class: Metabolism > Lipid metabolism

[Reactions]
- Phosphatidate => CDP-diacylglycerol. CTP + Phosphatidate <=> Diphosphate + CDP-diacylglycerol (R01799, EC 2.7.7.41). Catalysed by phosphatidate cytidylyltransferase: H3143_00465.
- sn-Glycerol 3-phosphate <=> Glycerone phosphate. sn-Glycerol 3-phosphate + NAD+ <=> Glycerone phosphate + NADH + H+ (R00842, EC 1.1.1.94). Catalysed by glycerol-3-phosphate dehydrogenase (NAD(P)+): H3143_01310.
- 1-Acyl-sn-glycerol 3-phosphate => Phosphatidate. Phosphatidate + CoA <=> 1-Acyl-sn-glycerol 3-phosphate + Acyl-CoA (R02241, EC 2.3.1.51). Catalysed by 1-acyl-sn-glycerol-3-phosphate acyltransferase: H3143_01910.
- sn-Glycerol 3-phosphate <=> Glycerone phosphate. sn-Glycerol 3-phosphate + NADP+ <=> Glycerone phosphate + NADPH + H+ (R00844, EC 1.1.1.94). Catalysed by glycerol-3-phosphate dehydrogenase (NAD(P)+): H3143_01310.
- sn-Glycerol 3-phosphate <=> Glycerone phosphate. sn-Glycerol 3-phosphate + FAD <=> Glycerone phosphate + FADH2 (R00848, EC 1.1.5.3). Catalysed by glycerol-3-phosphate dehydrogenase: glpO (H3143_00070).
- sn-Glycerol 3-phosphate => 1-Acyl-sn-glycerol 3-phosphate. Acyl phosphate + sn-Glycerol 3-phosphate <=> 1-Acyl-sn-glycerol 3-phosphate + Orthophosphate (R12241, EC 2.3.1.275). Catalysed by acyl phosphate:glycerol-3-phosphate acyltransferase: plsY (H3143_01820).
- CDP-diacylglycerol => Phosphatidylglycerophosphate. CDP-diacylglycerol + sn-Glycerol 3-phosphate <=> CMP + Phosphatidylglycerophosphate (R01801, EC 2.7.8.5). Catalysed by CDP-diacylglycerol---glycerol-3-phosphate 3-phosphatidyltransferase: pgsA (H3143_01185).
